Organism: Sphaerulina musiva SO2202. Proteins placed by automatic annotation (unreviewed entries).

Sub-pathway: XMP from IMP
Step 1 of 1: IMP dehydrogenase (EC 1.1.1.205). Genes: SEPMUDRAFT_41062 (M3C269)
  IMP + NAD(+) + H2O = XMP + NADH + H(+) [RHEA:11708]

Pathway: XMP biosynthesis via de novo pathway (purine metabolism) in Sphaerulina musiva SO2202.
